# Protein modification > targeting peptide maturation > endomembrane system > gamma secretase complex > catalytic component PS

Organism: Solanum tuberosum
Source: MapMan bin assignment (PLAZA 5.0)

Genes assigned to this bin (2):
- LOC102590742 (presenilin-like protein At2g29900)
- LOC102605567 (presenilin-like protein At1g08700)

Identifier: 18.11.1.5.1
Parent bin: Protein modification > targeting peptide maturation > endomembrane system > gamma secretase complex
